Amino acid metabolism > biosynthesis > pyruvate family > pyruvate-derived amino acids
Cucumis sativus L., MapMan bin assignment (PLAZA 5.0)

Identifier: 4.1.3.2
Parent bin: Amino acid metabolism > biosynthesis > pyruvate family
Child terms with annotated genes: Amino acid metabolism > biosynthesis > pyruvate family > pyruvate-derived amino acids > acetolactate synthase complex (3); Amino acid metabolism > biosynthesis > pyruvate family > pyruvate-derived amino acids > ketol-acid reductoisomerase (1); Amino acid metabolism > biosynthesis > pyruvate family > pyruvate-derived amino acids > dihydroxy-acid dehydratase (1); Amino acid metabolism > biosynthesis > pyruvate family > pyruvate-derived amino acids > valine/leucine/isoleucine aminotransferase (2); Amino acid metabolism > biosynthesis > pyruvate family > pyruvate-derived amino acids > leucine (4)

Amino acid metabolism > biosynthesis > pyruvate family > pyruvate-derived amino acids > acetolactate synthase complex (3):
- CsaV3_1G000560
- CsaV3_1G044260
- CsaV3_5G014210

Amino acid metabolism > biosynthesis > pyruvate family > pyruvate-derived amino acids > ketol-acid reductoisomerase (1):
- CsaV3_7G005980

Amino acid metabolism > biosynthesis > pyruvate family > pyruvate-derived amino acids > dihydroxy-acid dehydratase (1):
- CsaV3_3G011200

Amino acid metabolism > biosynthesis > pyruvate family > pyruvate-derived amino acids > valine/leucine/isoleucine aminotransferase (2):
CsaV3_2G025820, CsaV3_6G044420

Amino acid metabolism > biosynthesis > pyruvate family > pyruvate-derived amino acids > leucine (4):
- CsaV3_5G004400
- CsaV3_4G001800
- CsaV3_3G049730
- CsaV3_3G021690
